A KEGG organism pathway
Organism: Coturnix japonica (Japanese quail) (Eukaryotes > Animals > Birds > Galliformes)
Derived from the reference map by orthology, which does not show that the pathway is active here.

[Interactions and regulation (reference wiring, genes placed by orthology)]
  Key: -> activation, -| inhibition, => induced expression, =| repressed expression, --- binding, -+- dissociation, ..> indirect effect, -/- lost interaction, ... state change.
  NCBP1 --- NCBP2/107312499 [NCBP2]; UPF1
  NUDT21 --- CPSF6/CPSF7
  CLP1 --- PCF11
  the complex of FIP1L1/107312844 [FIP1L1] + CPSF3 + CPSF2 + CPSF4 --- the complex of WDR33 + WDR82 + PPP1CA/PPP1CB/PPP1CC + SSU72
  DAZAP1/MSI1/MSI2 --- PABPC1L/PABPC1/PABPC4
  ETF1 --- the complex of UPF1 + UPF2 + UPF3A/UPF3B
  the complex of UPF1 + UPF2 + UPF3A/UPF3B --- GSPT1
  GSPT1 --- PABPC1L/PABPC1/PABPC4
  SMG1 --- PPP2CB group (PPP2CB, PPP2CA, PPP2R2D, PPP2R2C, PPP2R2A, PPP2R2B, PPP2R3B, PPP2R3A, PPP2R3C, PPP2R5C, PPP2R5E, PPP2R5D, PPP2R5A, 107307645 [PPP2R1]); SMG7
  SMG1 -> UPF1 (phosphorylation, binding/association)
  SMG7 --- SMG5; UPF1
  SMG5 --- UPF1
  PPP2CB group --- SMG5; SMG6
  SMG6 --- UPF1
  HBS1L --- PELO

[Genes]
  NCBP1 (107306649): nuclear cap-binding protein subunit 1 [K12882]
  107312499: nuclear cap-binding protein subunit 2 [K12883]
  NCBP2 (107318160): LOW QUALITY PROTEIN: nuclear cap-binding protein subunit 2 [K12883]
  UPF3A (107307844): regulator of nonsense transcripts 3A [K14328]
  UPF3B (107312909): regulator of nonsense transcripts 3B isoform X1 [K14328]
  MAGOH (107317658): protein mago nashi homolog [K12877]
  CASC3 (107325203): protein CASC3 isoform X1 [K14323]
  EIF4A3 (107310927): eukaryotic initiation factor 4A-III [K13025; EC 5.6.2.7]
  SAP18 (107308318): histone deacetylase complex subunit SAP18 [K14324]
  PNN (107315081): pinin [K13114]
  RNPS1 (107320923): RNA-binding protein with serine-rich domain 1 [K14325]
  ALYREF (107322159): THO complex subunit 4 [K12881]
  107323332: ATP-dependent RNA helicase DDX19B isoform X1 [K18655; EC 5.6.2.7]
  GLE1 (107321817): nucleoporin GLE1 [K18723]
  NXT2 (107312774): NTF2-related export protein 2 isoform X1 [K14285]
  PYM1 (107325759): partner of Y14 and mago [K14294]
  SRRM1 (107323994): serine/arginine repetitive matrix protein 1 isoform X1 [K13171]
  RNGTT (107311978): mRNA-capping enzyme isoform X1 [K13917; EC 2.7.7.50, 3.6.1.74]
  RNMT (107309950): LOW QUALITY PROTEIN: mRNA cap guanine-N7 methyltransferase [K00565; EC 2.1.1.56]
  TARDBP (107323404): TAR DNA-binding protein 43 [K23600]
  PABPN1L (107319530): embryonic polyadenylate-binding protein 2 isoform X1 [K14396]
  NUDT21 (107319169): cleavage and polyadenylation specificity factor subunit 5 [K14397]
  CPSF6 (107310481): cleavage and polyadenylation specificity factor subunit 6 isoform X1 [K14398]
  CPSF7 (107314199): cleavage and polyadenylation specificity factor subunit 7 [K14398]
  PAPOLG (107310801): poly(A) polymerase gamma isoform X1 [K14376; EC 2.7.7.19]
  PAPOLA (107315190): poly(A) polymerase alpha isoform X1 [K14376; EC 2.7.7.19]
  CLP1 (107314449): polyribonucleotide 5'-hydroxyl-kinase Clp1 [K14399; EC 2.7.1.78]
  PCF11 (107308471): LOW QUALITY PROTEIN: pre-mRNA cleavage complex 2 protein Pcf11 [K14400]
  CPSF2 (107315194): cleavage and polyadenylation specificity factor subunit 2 [K14402]
  CPSF3 (107312201): cleavage and polyadenylation specificity factor subunit 3 [K14403; EC 3.1.27.-]
  CPSF4 (107320630): cleavage and polyadenylation specificity factor subunit 4 [K14404]
  FIP1L1 (107313734): pre-mRNA 3'-end-processing factor FIP1 isoform X1 [K14405]
  107312844: pre-mRNA 3'-end-processing factor FIP1-like isoform X1 [K14405]
  WDR33 (107317862): pre-mRNA 3' end processing protein WDR33 isoform X2 [K15542]
  WDR82 (107319623): WD repeat-containing protein 82 [K14962]
  PPP1CA (107314245): serine/threonine-protein phosphatase PP1-alpha catalytic subunit [K06269; EC 3.1.3.16]
  PPP1CB (107311180): serine/threonine-protein phosphatase PP1-beta catalytic subunit [K06269; EC 3.1.3.16]
  PPP1CC (107321188): serine/threonine-protein phosphatase PP1-gamma catalytic subunit [K06269; EC 3.1.3.16]
  SSU72 (107323295): RNA polymerase II subunit A C-terminal domain phosphatase SSU72 [K15544; EC 3.1.3.16]
  CSTF1 (107323092): cleavage stimulation factor subunit 1 [K14406]
  CSTF2 (107312712): cleavage stimulation factor subunit 2 isoform X1 [K14407]
  CSTF3 (107314342): cleavage stimulation factor subunit 3 [K14408]
  DAZAP1 (107325452): DAZ-associated protein 1 isoform X1 [K14411]
  MSI1 (107321418): RNA-binding protein Musashi homolog 1 isoform X3 [K14411]
  MSI2 (107322772): RNA-binding protein Musashi homolog 2 isoform X1 [K14411]
  PABPC1L (107322947): polyadenylate-binding protein 1-like isoform X1 [K13126]
  PABPC1 (107310431): polyadenylate-binding protein 1 isoform X1 [K13126]
  PABPC4 (107324025): polyadenylate-binding protein 4 [K13126]
  ETF1 (107320392): eukaryotic peptide chain release factor subunit 1 [K03265]
  GSPT1 (107320513): eukaryotic peptide chain release factor GTP-binding subunit ERF3A [K03267]
  UPF1 (107325348): regulator of nonsense transcripts 1 isoform X1 [K14326; EC 5.6.2.5, 5.6.2.3]
  UPF2 (107317075): regulator of nonsense transcripts 2 isoform X1 [K14327]
  SMG1 (107320645): serine/threonine-protein kinase SMG1 isoform X1 [K08873; EC 2.7.11.1]
  SMG7 (107317203): protein SMG7 isoform X1 [K14409]
  SMG5 (107324339): protein SMG5 [K11125]
  SMG6 (107322464): telomerase-binding protein EST1A isoform X1 [K11124; EC 3.1.-.-]
  PPP2CB (107313198): serine/threonine-protein phosphatase 2A catalytic subunit beta isoform [K04382; EC 3.1.3.16]
  PPP2CA (107320210): serine/threonine-protein phosphatase 2A catalytic subunit alpha isoform [K04382; EC 3.1.3.16]
  107307645: LOW QUALITY PROTEIN: serine/threonine-protein phosphatase 2A 65 kDa regulatory subunit A alpha isoform-like [K03456]
  PPP2R2D (107316269): serine/threonine-protein phosphatase 2A 55 kDa regulatory subunit B delta isoform [K04354]
  PPP2R2C (107314026): protein phosphatase 2, regulatory subunit B, gamma [K04354]
  PPP2R2A (107323661): serine/threonine-protein phosphatase 2A 55 kDa regulatory subunit B alpha isoform isoform X1 [K04354]
  PPP2R2B (107320040): LOW QUALITY PROTEIN: serine/threonine-protein phosphatase 2A 55 kDa regulatory subunit B beta isoform [K04354]
  PPP2R3B (107307817): LOW QUALITY PROTEIN: serine/threonine-protein phosphatase 2A regulatory subunit B'' subunit beta [K11583]
  PPP2R3A (107317849): serine/threonine-protein phosphatase 2A regulatory subunit B'' subunit alpha isoform X1 [K11583]
  PPP2R3C (107315037): serine/threonine-protein phosphatase 2A regulatory subunit B'' subunit gamma [K11583]
  PPP2R5C (107315271): serine/threonine-protein phosphatase 2A 56 kDa regulatory subunit gamma isoform isoform X2 [K11584]
  PPP2R5E (107315349): serine/threonine-protein phosphatase 2A 56 kDa regulatory subunit epsilon isoform isoform X1 [K11584]
  PPP2R5D (107310741): serine/threonine-protein phosphatase 2A 56 kDa regulatory subunit delta isoform isoform X1 [K11584]
  PPP2R5A (107311075): serine/threonine-protein phosphatase 2A 56 kDa regulatory subunit alpha isoform isoform X1 [K11584]
  HBS1L (107311690): HBS1-like protein isoform X1 [K14416]
  PELO (107305977): protein pelota homolog [K06965]

The pathway described above: mRNA surveillance pathway - Coturnix japonica (Japanese quail)
KEGG pathway cjo03015
Class: Genetic Information Processing > Translation
